Staphylococcus pasteuri SP1
===========================

Carbohydrate-active enzymes of this genome, by CAZy family (locus or protein name [GenBank protein]).
Taxonomy ID: 1276282
Lineage: cellular organisms; Bacteria; Bacillati; Bacillota; Bacilli; Caryophanales; Staphylococcaceae; Staphylococcus; Staphylococcus pasteuri
Glycoside Hydrolases (GH) in 14 proteins; GlycosylTransferases (GT) in 21 proteins; Carbohydrate Esterases (CE) in 1 proteins; Carbohydrate-Binding Modules (CBM) in 2 proteins

GH1 (2): STP1_1111 [AGZ25415.1]; STP1_0618 [AGZ24929.1]
GH13 (2): STP1_0086 [AGZ24397.1]; STP1_1555 [AGZ25853.1]
GH25 (1): STP1_1477 [AGZ25776.1]
GH32 (2): STP1_0484 [AGZ24795.1]; STP1_1365 [AGZ25667.1]
GH73 (5): STP1_1163 [AGZ25466.1]; STP1_0787 [AGZ25097.1]; STP1_0334 [AGZ24645.1]; STP1_0627 [AGZ24938.1]; STP1_2110 [AGZ26403.1]
GH170 (1): STP1_0796 [AGZ25106.1]
GHnc (1): STP1_0530 (SceD) [AGZ24841.1]
GT2 (5): STP1_1793 [AGZ26091.1]; STP1_0860 [AGZ25169.1]; STP1_1726 [AGZ26024.1]; STP1_0983 [AGZ25290.1]; STP1_0982 [AGZ25289.1]
GT4 (7): STP1_1545 [AGZ25844.1]; STP1_1270 (GtfA) [AGZ25572.1]; STP1_0046 (BshA) [AGZ24357.1]; STP1_1510 [AGZ25809.1]; STP1_1241 [AGZ25543.1]; STP1_0856 [AGZ25165.1]; STP1_1652 [AGZ25950.1]
GT8 (1): STP1_1271 (GtfB) [AGZ25573.1]
GT26 (1): STP1_1722 [AGZ26020.1]
GT28 (2): STP1_2086 [AGZ26380.1]; STP1_0013 (MurG) [AGZ24324.1]
GT51 (3): STP1_0394 [AGZ24705.1]; STP1_0038 [AGZ24349.1]; STP1_0294 [AGZ24605.1]
GT119 (2): STP1_2171 [AGZ26464.1]; STP1_0520 (RodA) [AGZ24831.1]
CE9 (1): STP1_1790 [AGZ26088.1]
CBM50 (1): STP1_1842 [AGZ26138.1]
CBM50+CBM50 (1): STP1_1751 [AGZ26049.1]